Pathway: Base excision repair - Agromyces archimandritae
KEGG pathway aarc03410
Organism: Agromyces archimandritae (Prokaryotes > Bacteria > Actinomycetota > Agromyces)
Genes are placed on KEGG's reference pathway by orthology. The organism may not use every step.
Class: Genetic Information Processing > Replication and repair

Genes
G127AT_02880: uracil-DNA glycosylase [K03648; EC 3.2.2.27]
G127AT_02385: A/G-specific adenine glycosylase [K03575; EC 3.2.2.31]
G127AT_01720: DNA-3-methyladenine glycosylase [K03652; EC 3.2.2.21]
G127AT_13225: Fpg/Nei family DNA glycosylase [K10563; EC 3.2.2.23, 4.2.99.18]
mutM (G127AT_14515): bifunctional DNA-formamidopyrimidine glycosylase/DNA-(apurinic or apyrimidinic site) lyase [K10563; EC 3.2.2.23, 4.2.99.18]
G127AT_15075: Fpg/Nei family DNA glycosylase [K05522; EC 3.2.2.-, 4.2.99.18]
G127AT_02220: DNA-3-methyladenine glycosylase 2 family protein [K13529; EC 3.2.2.21]
G127AT_02625: DNA-3-methyladenine glycosylase I [K01246; EC 3.2.2.20]
G127AT_03655: endonuclease/exonuclease/phosphatase family protein [K01142; EC 3.1.11.2]
xth (G127AT_06830): exodeoxyribonuclease III [K01142; EC 3.1.11.2]
polA (G127AT_15585): DNA polymerase I [K02335; EC 2.7.7.7]
ligA (G127AT_14790): NAD-dependent DNA ligase LigA [K01972; EC 6.5.1.2]
